L-proline degradation into L-glutamate in Rhizophagus irregularis DAOM 197198w

Class: Amino-acid degradation. Proteins placed by automatic annotation (unreviewed entries).

Sub-pathway: L-glutamate from L-proline
Step 2 of 2: L-glutamate gamma-semialdehyde dehydrogenase (EC 1.2.1.88). Genes: RirG_036640 (A0A015K2L0)
  L-glutamate 5-semialdehyde + NAD(+) + H2O = L-glutamate + NADH + 2 H(+) [RHEA:30235]
